Menaquinone biosynthesis in Larkinella terrae

Class: Quinol/quinone metabolism. Proteins placed by automatic annotation (unreviewed entries).

Sub-pathway: menaquinol from 1,4-dihydroxy-2-naphthoate
Step 1 of 2: 1,4-dihydroxy-2-naphthoate polyprenyltransferase (EC 2.5.1.74). Genes: menA (GJJ30_00460, A0A7K0ED88)
  an all-trans-polyprenyl diphosphate + 1,4-dihydroxy-2-naphthoate + H(+) = a 2-demethylmenaquinol + CO2 + diphosphate [RHEA:26478]
Step 2 of 2: demethylmenaquinone methyltransferase (EC 2.1.1.163). Genes: ubiE (GJJ30_02725, A0A7K0EED8)
  a 2-demethylmenaquinol + S-adenosyl-L-methionine = a menaquinol + S-adenosyl-L-homocysteine + H(+) [RHEA:42640]

Not placed at a step:
Member: 2-succinyl-5-enolpyruvyl-6-hydroxy-3-cyclohexene-1-carboxylic-acid synthase (EC 2.2.1.9). Genes: menD (GJJ30_15405, A0A7K0EMH3)
  isochorismate + 2-oxoglutarate + H(+) = 5-enolpyruvoyl-6-hydroxy-2-succinyl-cyclohex-3-ene-1-carboxylate + CO2 [RHEA:25593]
Member: 1,4-dihydroxy-2-naphthoyl-CoA synthase (EC 4.1.3.36). Genes: menB (GJJ30_14700, A0A7K0EL64)
  2-succinylbenzoyl-CoA + H(+) = 1,4-dihydroxy-2-naphthoyl-CoA + H2O [RHEA:26562]
